A KEGG organism pathway
Organism: Limihaloglobus sulfuriphilus (Prokaryotes > Bacteria > Planctomycetota > Limihaloglobus)
The steps and any description are KEGG's general ones. This genome's genes are matched to them by orthology.
Only part of this genome's gene assignments is listed here.

Reactions
- 2-Methoxy-6-all-trans-polyprenyl-1,4-benzoquinol => 5-Methoxy-2-methyl-3-(all-trans-polyprenyl)benzene-1,4-diol. S-Adenosyl-L-methionine + 2-Methoxy-6-all-trans-polyprenyl-1,4-benzoquinol <=> S-Adenosyl-L-homocysteine + 5-Methoxy-2-methyl-3-(all-trans-polyprenyl)benzene-1,4-diol (R09737, EC 2.1.1.201). Catalysed by demethylmenaquinone methyltransferase / 2-methoxy-6-polyprenyl-1,4-benzoquinol methylase: ubiE_1 (SMSP2_00157).
- 1,4-Dihydroxy-2-naphthoate + all-trans-Polyprenyl diphosphate => Demethylmenaquinol. all-trans-Polyprenyl diphosphate + 1,4-Dihydroxy-2-naphthoate <=> Demethylmenaquinol + Diphosphate + CO2 (R10757, EC 2.5.1.74). Catalysed by 1,4-dihydroxy-2-naphthoate polyprenyltransferase: menA (SMSP2_00158).
- Demethylmenaquinol => Menaquinol. Demethylmenaquinol + S-Adenosyl-L-methionine <=> Menaquinol + S-Adenosyl-L-homocysteine (R09736, EC 2.1.1.163). Catalysed by demethylmenaquinone methyltransferase / 2-methoxy-6-polyprenyl-1,4-benzoquinol methylase: ubiE_1.
- Phylloquinone => Phylloquinol. Phylloquinone + NADH + H+ <=> Phylloquinol + NAD+ (R03816, EC 1.6.5.2). Catalysed by NAD(P)H dehydrogenase (quinone): fldA (SMSP2_00534).
- Menaquinone => Menaquinol. Menaquinone + H+ + NADH <=> Menaquinol + NAD+ (R02964, EC 1.6.5.2). Catalysed by NAD(P)H dehydrogenase (quinone): fldA.
- 2-Polyprenyl-6-methoxy-1,4-benzoquinone + S-Adenosyl-L-methionine <=> 2-Polyprenyl-3-methyl-6-methoxy-1,4-benzoquinone + S-Adenosyl-L-homocysteine (R08774). Catalysed by demethylmenaquinone methyltransferase / 2-methoxy-6-polyprenyl-1,4-benzoquinol methylase: ubiE_1.

The pathway described above: Ubiquinone and other terpenoid-quinone biosynthesis - Limihaloglobus sulfuriphilus
KEGG pathway pbas00130
Class: Metabolism > Metabolism of cofactors and vitamins
